Pentose and glucuronate interconversions - Porphyromonas crevioricanis
KEGG pathway pcre00040
Organism: Porphyromonas crevioricanis (Prokaryotes > Bacteria > Bacteroidota > Porphyromonas)
Projected from a reference pathway through KEGG orthologs, so not all of it need apply to this organism.
Class: Metabolism > Carbohydrate metabolism

## Reactions
UDP-glucose <=> UDP-glucuronate. UDP-glucose + H2O + 2 NAD+ <=> UDP-glucuronate + 2 NADH + 2 H+ (R00286, EC 1.1.1.22). Catalysed by UDPglucose 6-dehydrogenase: tuaD (NCTC12858_00215).
D-Ribulose 5-phosphate <=> D-Xylulose 5-phosphate (R01529, EC 5.1.3.1). Catalysed by ribulose-phosphate 3-epimerase: rpe (NCTC12858_00516).
